Pathway: Arginine biosynthesis - Sutterella faecalis
KEGG pathway sutk00220
Organism: Sutterella faecalis (Prokaryotes > Bacteria > Betaproteobacteria > Sutterella)
The steps and any description are KEGG's general ones. This genome's genes are matched to them by orthology.
Class: Metabolism > Amino acid metabolism

Ornithine biosynthesis, glutamate => ornithine (module M00028, complete in this genome):
Step 1: L-Glutamate => N-Acetyl-L-glutamate. Acetyl-CoA + L-Glutamate <=> CoA + N-Acetyl-L-glutamate (R00259, EC 2.3.1.1). Catalysed by amino-acid N-acetyltransferase: FG381_02770.
Step 2: N-Acetyl-L-glutamate => N-Acetyl-L-glutamate 5-phosphate. ATP + N-Acetyl-L-glutamate <=> ADP + N-Acetyl-L-glutamate 5-phosphate (R02649, EC 2.7.2.8). Catalysed by acetylglutamate kinase: argB (FG381_02775).
Step 3: N-Acetyl-L-glutamate 5-phosphate => N-Acetyl-L-glutamate 5-semialdehyde. N-Acetyl-L-glutamate 5-semialdehyde + Orthophosphate + NADP+ <=> N-Acetyl-L-glutamate 5-phosphate + NADPH + H+ (R03443, EC 1.2.1.38). Catalysed by N-acetyl-gamma-glutamyl-phosphate reductase: argC (FG381_02780).
Step 4: N-Acetyl-L-glutamate 5-semialdehyde => N-Acetylornithine. N-Acetylornithine + 2-Oxoglutarate <=> N-Acetyl-L-glutamate 5-semialdehyde + L-Glutamate (R02283, EC 2.6.1.11). Catalysed by acetylornithine/N-succinyldiaminopimelate aminotransferase: FG381_02765.
Step 5: N-Acetylornithine => L-Ornithine. N-Acetylornithine + H2O <=> Acetate + L-Ornithine (R00669, EC 3.5.1.16). Catalysed by acetylornithine deacetylase: argE (FG381_00325).

Arginine biosynthesis, ornithine => arginine (module M00844, complete in this genome):
Step 1: Carbamoyl phosphate + L-Ornithine => L-Citrulline. Carbamoyl phosphate + L-Ornithine <=> Orthophosphate + L-Citrulline (R01398, EC 2.1.3.3). Catalysed by ornithine carbamoyltransferase: FG381_09855.
Step 2: L-Citrulline + L-Aspartate => N-(L-Arginino)succinate. ATP + L-Citrulline + L-Aspartate <=> AMP + Diphosphate + N-(L-Arginino)succinate (R01954, EC 6.3.4.5). Catalysed by argininosuccinate synthase: argG (FG381_10410).
Step 3: N-(L-Arginino)succinate => L-Arginine + Fumarate. N-(L-Arginino)succinate <=> Fumarate + L-Arginine (R01086, EC 4.3.2.1). Catalysed by argininosuccinate lyase: FG381_02240, FG381_03235, argH (FG381_09695), argH (FG381_11070).

Ornithine-ammonia cycle (module M00978, partly present):
Step 1: Ammonia => L-Glutamine. ATP + L-Glutamate + Ammonia <=> ADP + Orthophosphate + L-Glutamine (R00253, EC 6.3.1.2). Catalysed by glutamine synthetase: glnA (FG381_09795).
Step 2: L-Glutamine => Carbamoyl phosphate. 2 ATP + L-Glutamine + HCO3- + H2O <=> 2 ADP + Orthophosphate + L-Glutamate + Carbamoyl phosphate (R00575, EC 6.3.5.5). Catalysed by carbamoyl-phosphate synthase large subunit: carB (FG381_02615); carbamoyl-phosphate synthase small subunit: carA (FG381_02620).
Step 3: Carbamoyl phosphate => L-Citrulline. Reaction R01398 (FG381_09855), as in step 1 of module M00844.
Step 4: L-Citrulline => N-(L-Arginino)succinate. Reaction R01954 (argG), as in step 2 of module M00844.
Step 5: N-(L-Arginino)succinate => L-Arginine. Reaction R01086 (FG381_02240, FG381_03235, argH), as in step 3 of module M00844.
Step 6: L-Arginine => CO2 + Ammonia. Reaction R13308. No gene is listed for this step.

Further reactions:
* N-Acetyl-L-citrulline => L-Citrulline. N-Acetyl-L-citrulline + H2O <=> Acetate + L-Citrulline (R09107, EC 3.5.1.16). Catalysed by acetylornithine deacetylase: argE.
* Ammonia <=> Carbamoyl phosphate. ATP + Ammonia + HCO3- <=> ADP + Carbamoyl phosphate + H2O (R00150, EC 2.7.2.2). Catalysed by carbamate kinase: arcC (FG381_03615).
* L-Glutamine => Ammonia. L-Glutamine + H2O <=> L-Glutamate + Ammonia (R00256, EC 6.3.5.5). Catalysed by carbamoyl-phosphate synthase large subunit: carB; carbamoyl-phosphate synthase small subunit: carA.
* 2-Oxoglutarate => L-Glutamate. L-Alanine + 2-Oxoglutarate <=> Pyruvate + L-Glutamate (R00258, EC 2.6.1.2). Catalysed by alanine-synthesizing transaminase: FG381_01270.

Compounds on the reference map, across all species:
CO2; Ammonia; L-Glutamate; 2-Oxoglutarate; L-Aspartate; L-Arginine; L-Glutamine; L-Ornithine; Urea; Fumarate; Carbamoyl phosphate; L-Citrulline; N-Acetylornithine; N-Acetyl-L-glutamate; Urea-1-carboxylate; N-Acetyl-L-glutamate 5-semialdehyde; N-(L-Arginino)succinate; N-Acetyl-L-glutamate 5-phosphate; N-Acetyl-L-citrulline; LysW-L-glutamate; LysW-L-glutamyl 5-phosphate; LysW-L-glutamate 5-semialdehyde; LysW-L-ornithine

Modules complete in this genome:
* Ornithine biosynthesis, glutamate => ornithine (M00028)
* Arginine biosynthesis, ornithine => arginine (M00844)

Related pathways:
* Citrate cycle (TCA cycle); Pyrimidine metabolism; Alanine, aspartate and glutamate metabolism; Arginine and proline metabolism; D-Amino acid metabolism; Nitrogen metabolism
